# Migut.D00401 targets

Organism: Mimulus guttatus
Source: PlantRegMap
Method: promoter scan with the factor's binding motif, no further support

Genes with the motif in their promoter (159):
Migut.A00072, Migut.A00225, Migut.A00918, Migut.A01133, Migut.B00288, Migut.B00315, Migut.B00989, Migut.B01066, Migut.B01071, Migut.B01161, Migut.B01282, Migut.B01335, Migut.B01363, Migut.B01692, Migut.B01700, Migut.C00155, Migut.C00430, Migut.C00468, Migut.C00548, Migut.C00774, Migut.C00810, Migut.C00977, Migut.C01074, Migut.C01286, Migut.C01287,
Migut.D00154, Migut.D00220, Migut.D00375, Migut.D00666, Migut.D00703, Migut.D01064, Migut.D01134, Migut.D01135, Migut.D01144, Migut.D01238, Migut.D01477, Migut.D01708, Migut.D01836, Migut.D02299, Migut.E00202, Migut.E00212, Migut.E00309, Migut.E00336, Migut.E00436, Migut.E00771, Migut.E00820, Migut.E00889, Migut.E00931, Migut.E01028, Migut.E01393,
Migut.E01456, Migut.E01457, Migut.E01643, Migut.E01706, Migut.E01815, Migut.F00034, Migut.F00363, Migut.F00871, Migut.F01147, Migut.F01235, Migut.F01236, Migut.F01244, Migut.F01290, Migut.F01323, Migut.F01350, Migut.F01433, Migut.F01500, Migut.F01582, Migut.F01627, Migut.F01951, Migut.G00350, Migut.G00481, Migut.G00622, Migut.G00732, Migut.G00805,
Migut.G00811, Migut.G01251, Migut.G01274, Migut.G01314, Migut.H00106, Migut.H00133, Migut.H00144, Migut.H00145, Migut.H00206, Migut.H00376, Migut.H00490, Migut.H00656, Migut.H01213, Migut.H01361, Migut.H01375, Migut.H01621, Migut.H02057, Migut.H02451, Migut.I00398, Migut.I00455, Migut.I00472, Migut.I00532, Migut.I00627, Migut.I01062, Migut.J00548,
Migut.J01061, Migut.J01062, Migut.J01332, Migut.J01643, Migut.J01841, Migut.J01875, Migut.K00095, Migut.K00279, Migut.K00881, Migut.K01114, Migut.K01319, Migut.K01341, Migut.K01342, Migut.K01343, Migut.K01344, Migut.L00557, Migut.L00587, Migut.L00753, Migut.L01182, Migut.L01329, Migut.L01520, Migut.L01682, Migut.L01721, Migut.L01741, Migut.L01856,
Migut.M00075, Migut.M00483, Migut.M00798, Migut.M00914, Migut.M01009, Migut.M01299, Migut.M01476, Migut.M01578, Migut.M01709, Migut.M01804, Migut.M01814, Migut.N00045, Migut.N00392, Migut.N00812, Migut.N01439, Migut.N01660, Migut.N01756, Migut.N01765, Migut.N02051, Migut.N02133, Migut.N02264, Migut.N02373, Migut.N02559, Migut.N02630, Migut.N02698,
Migut.N02969, Migut.N03296, Migut.O00106, Migut.O00195, Migut.O00572, Migut.O00630, Migut.O00745, Migut.O00746, Migut.O00876
